MapMan bin: Photosynthesis > photophosphorylation > cytochrome b6/f complex > assembly > assembly factor (HCF164)
Species: Oryza alta
Database: MapMan bin assignment (PLAZA 5.0)
Identifier: 1.1.2.9.5
Parent bin: Photosynthesis > photophosphorylation > cytochrome b6/f complex > assembly

Genes assigned to this bin (2):
- GWHGAZTO026865
- GWHGAZTO076757
